Pathway: Monobactam biosynthesis - Sinorhizobium fredii HH103
KEGG pathway sfh00261
Organism: Sinorhizobium fredii HH103 (Prokaryotes > Bacteria > Alphaproteobacteria > Sinorhizobium)
The steps and any description are KEGG's general ones. This genome's genes are matched to them by orthology.
Class: Metabolism > Biosynthesis of other secondary metabolites

Monobactams are beta-lactam antibiotics containing a monocyclic beta-lactam nucleus, which is structurally different from penicillin and cephalosporin core structures with another fused ring. This diagram shows biosynthesis of nocardicin A, a naturally occurring monobactam, via the pentapeptide formed by condensation of L-4-hydroxyphenylglycine (L-pHPG), L-arginine and L-serine. Other naturally occurring monobactams are also shown but the biosynthetic pathway is not yet fully characterized. Sulfazecin and other 3-aminomonobactamic acid derivatives are derived from serine or threonine, and tabtoxinine-beta-lactam is a phytotoxin. Aztreonam, a synthetic monobactam originally isolated as SQ 26,180 from Chromobacterium violaceum, is the first clinically used monobactam.

[Reactions]
* L-Aspartate => 4-Phospho-L-aspartate. ATP + L-Aspartate <=> ADP + 4-Phospho-L-aspartate (R00480, EC 2.7.2.4). Catalysed by aspartate kinase: lysC (SFHH103_02584).
* Sulfate => Adenylyl sulfate. ATP + Sulfate <=> Diphosphate + Adenylyl sulfate (R00529, EC 2.7.7.4). Catalysed by bifunctional enzyme CysN/CysC: nodQ (SFHH103_05963); sulfate adenylyltransferase subunit 1: cysN (SFHH103_00633); sulfate adenylyltransferase subunit 2: cysd1 (SFHH103_00634), nodP (SFHH103_05964).
* Pyruvate + L-Aspartate 4-semialdehyde => (2S,4S)-4-Hydroxy-2,3,4,5-tetrahydrodipicolinate. L-Aspartate 4-semialdehyde + Pyruvate <=> (2S,4S)-4-Hydroxy-2,3,4,5-tetrahydrodipicolinate + H2O (R10147, EC 4.3.3.7). Catalysed by 4-hydroxy-tetrahydrodipicolinate synthase: SFHH103_03028, SFHH103_04922, SFHH103_05015, SFHH103_05084, dapA (SFHH103_05500), SFHH103_06350, dapA (SFHH103_06824).
* (2S,4S)-4-Hydroxy-2,3,4,5-tetrahydrodipicolinate => 2,3,4,5-Tetrahydrodipicolinate. 2,3,4,5-Tetrahydrodipicolinate + NAD+ + H2O <=> (2S,4S)-4-Hydroxy-2,3,4,5-tetrahydrodipicolinate + NADH + H+ (R04198, EC 1.17.1.8). Catalysed by 4-hydroxy-tetrahydrodipicolinate reductase: dapB (SFHH103_03660).
* (2S,4S)-4-Hydroxy-2,3,4,5-tetrahydrodipicolinate => 2,3,4,5-Tetrahydrodipicolinate. 2,3,4,5-Tetrahydrodipicolinate + NADP+ + H2O <=> (2S,4S)-4-Hydroxy-2,3,4,5-tetrahydrodipicolinate + NADPH + H+ (R04199, EC 1.17.1.8). Catalysed by 4-hydroxy-tetrahydrodipicolinate reductase: dapB.

[Other genes on the map]
* SFHH103_03469: putative aspartate-semialdehyde dehydrogenase [K00133; EC 1.2.1.11]

[Compounds on the reference map, across all species]
S-Adenosyl-L-methionine; Pyruvate; L-Aspartate; Sulfate; L-Arginine; L-Serine; L-Tyrosine; L-Threonine; Adenylyl sulfate; L-Aspartate 4-semialdehyde; Isonocardicin A; 3-(4-Hydroxyphenyl)pyruvate; Nocardicin E; Nocardicin A; 4-Phospho-L-aspartate; (S)-4-Hydroxymandelate; 4-Hydroxyphenylglyoxylate; 2,3,4,5-Tetrahydrodipicolinate; N-Acetyl-L-2-amino-6-oxopimelate; L-4-Hydroxyphenylglycine; SQ 26180; Nocardicin C; Isonocardicin C; Nocardicin G; (2S,4S)-4-Hydroxy-2,3,4,5-tetrahydrodipicolinate; C20911; C20912; C20913; C20914; C20915; C20916; Tabtoxin; Tabtoxinine-beta-lactam; Isotabtoxin; Tabtoxinine-delta-lactam; N1-Acetyl-tabtoxinine-beta-lactam; Sulfazecin; MM 42842; 3alpha-Hydroxy-3-aminoacylmonobactamic acid

[Related pathways]
* Alanine, aspartate and glutamate metabolism; Glycine, serine and threonine metabolism; Lysine biosynthesis; Phenylalanine, tyrosine and tryptophan biosynthesis
